# Cellular respiration > oxidative phosphorylation > cytochrome c oxidase complex > accessory assembly components

Organism: Carpinus fangiana
Source: MapMan bin assignment (PLAZA 5.0)

Cellular respiration > oxidative phosphorylation > cytochrome c oxidase complex > accessory assembly components > component COX11 (2):
- Cfa007770
- Cfa022599

Cellular respiration > oxidative phosphorylation > cytochrome c oxidase complex > accessory assembly components > component COX14 (1):
Cfa019042

Cellular respiration > oxidative phosphorylation > cytochrome c oxidase complex > accessory assembly components > component COX16 (2):
- Cfa001656
- Cfa001990

Cellular respiration > oxidative phosphorylation > cytochrome c oxidase complex > accessory assembly components > component COX17 (1):
Cfa020587

Cellular respiration > oxidative phosphorylation > cytochrome c oxidase complex > accessory assembly components > membrane insertase component COX18/Oxa1 (1):
- Cfa006406

Cellular respiration > oxidative phosphorylation > cytochrome c oxidase complex > accessory assembly components > component COX19 (1):
Cfa026674

Cellular respiration > oxidative phosphorylation > cytochrome c oxidase complex > accessory assembly components > component SURF1 (1):
Cfa024306

Cellular respiration > oxidative phosphorylation > cytochrome c oxidase complex > accessory assembly components > metallochaperone component HCC/SCO1 (3):
- Cfa002680
- Cfa017186
- Cfa024398

Identifier: 2.4.5.2
Parent bin: Cellular respiration > oxidative phosphorylation > cytochrome c oxidase complex
Child terms with annotated genes: Cellular respiration > oxidative phosphorylation > cytochrome c oxidase complex > accessory assembly components > component COX11 (2); Cellular respiration > oxidative phosphorylation > cytochrome c oxidase complex > accessory assembly components > component COX14 (1); Cellular respiration > oxidative phosphorylation > cytochrome c oxidase complex > accessory assembly components > component COX16 (2); Cellular respiration > oxidative phosphorylation > cytochrome c oxidase complex > accessory assembly components > component COX17 (1); Cellular respiration > oxidative phosphorylation > cytochrome c oxidase complex > accessory assembly components > membrane insertase component COX18/Oxa1 (1); Cellular respiration > oxidative phosphorylation > cytochrome c oxidase complex > accessory assembly components > component COX19 (1); Cellular respiration > oxidative phosphorylation > cytochrome c oxidase complex > accessory assembly components > component SURF1 (1); Cellular respiration > oxidative phosphorylation > cytochrome c oxidase complex > accessory assembly components > metallochaperone component HCC/SCO1 (3)
